Homolaphlyctis polyrhiza JEL142 v1.0 (Hompol1)

Carbohydrate-active enzymes of this genome, by CAZy family (JGI protein ids).
Taxonomy ID: 1142505
Lineage: cellular organisms; Eukaryota; Opisthokonta; Fungi; Fungi incertae sedis; chytridiomyceta; Chytridiomycota; Chytridiomycotina; Chytridiomycetes; Rhizophydiales; Rhizophydiales incertae sedis; Homolaphlyctis
PMID: 22072962
Glycoside Hydrolases (GH) in 49 proteins; GlycosylTransferases (GT) in 84 proteins; Polysaccharide Lyases (PL) in 1 proteins; Carbohydrate Esterases (CE) in 5 proteins; Auxiliary Activitys (AA) in 11 proteins; Carbohydrate-Binding Modules (CBM) in 5 proteins

GH2
  454
GH5
  2635
  2048
  5424
  370
GH13
  3622
  2202
GH13+GH133
  3993
GH15
  5037
GH16
  4180
  1444
  6827
  6829
  1445
  1195
GH18
  996
  4774
  1436
  992
  3928
GH20
  4309
  3558
GH26
  7118
  442
GH30
  1976
GH31
  6588
  944
GH35
  16
GH37
  1123
GH38
  5018
  1902
GH46
  6000
GH47
  2779
  6531
  2193
  3618
  3486
GH63
  4044
GH76
  5102
  5662
GH76+GH76
  5660
GH85
  1032
GHnc
  5903
  4356
  4995
  190
  6573
GT1
  1366
  1374
  3595
  288
GT2
  4798
  7045
  6838
  4773
  1449
  6393
  6201
  6695
  165
  5275
  1451
  787
  6697
  799
  116
  3055
  4733
  939
  2109
  6199
  1793
GT3
  2207
GT4
  1638
  6077
  2539
GT8
  3446
  4649
GT14
  2117
  3702
GT20
  6278
  1947
  1120
GT21
  1182
GT22
  2240
  5907
  6644
GT24
  2043
  2041
GT31
  2353
  3005
GT32
  1112
  7007
  5690
GT33
  6289
GT34
  2940
GT35
  1913
  1909
GT39
  2655
  5852
  2356
  6705
GT41
  3773
GT57
  1993
  1715
GT58
  4194
GT59
  2816
GT61
  6481
GT64
  3502
GT66
  756
  758
GT69
  3896
  4744
GT71
  4428
  2082
  3972
  4315
  256
  3858
  1013
  5162
  5161
  4170
GT76
  237
GT114
  1773
  1774
GTnc
  6354
  6355
  5518
  5519
  3936
PL14+PL14
  937
CE4
  1091
  5156
  6946
  2733
  6088
AA1
  1431
  4108
  3226
  3603
AA2
  2522
  6604
AA5
  4720
  4717
  4016
AA6
  2890
  198
CBM12
  2904
CBM18+CBM18+CBM18
  3499
CBM21
  5796
CBM48
  1828
CBM48+GH13
  6124